# FANhyb_rscf00002603.1.g00001.1 targets (part 1 of 4)

Organism: Fragaria x ananassa
Source: PlantRegMap
Method: promoter scan with the factor's binding motif, no further support

Genes with the motif in their promoter (3331):
FANhyb_rscf00001098.1.g00004.1 FANhyb_rscf00001179.1.g00001.1 FANhyb_icon00000743_a.1.g00002.1 FANhyb_rscf00000070.1.g00017.1 FANhyb_rscf00000758.1.g00007.1 FANhyb_icon00017378_a.1.g00001.1 FANhyb_rscf00001620.1.g00002.1 FANhyb_rscf00000644.1.g00004.1 FANhyb_icon00020747_a.1.g00001.1 FANhyb_rscf00005064.1.g00001.1 FANhyb_rscf00000860.1.g00002.1 FANhyb_icon00020203_a.1.g00001.1 FANhyb_rscf00000570.1.g00004.1 FANhyb_rscf00005503.1.g00001.1 FANhyb_rscf00003225.1.g00001.1 FANhyb_icon00001779_a.1.g00001.1 FANhyb_rscf00000327.1.g00010.1 FANhyb_rscf00000413.1.g00004.1 FANhyb_rscf00004987.1.g00001.1 FANhyb_rscf00000192.1.g00009.1 FANhyb_icon00030823_a.1.g00001.1 FANhyb_icon00004566_a.1.g00001.1 FANhyb_rscf00000013.1.g00010.1 FANhyb_icon00014966_a.1.g00001.1 FANhyb_icon00015011_a.1.g00001.1
FANhyb_icon00007194_a.1.g00001.1 FANhyb_rscf00000059.1.g00012.1 FANhyb_rscf00002742.1.g00001.1 FANhyb_icon00001870_a.1.g00001.1 FANhyb_rscf00003106.1.g00002.1 FANhyb_rscf00001247.1.g00002.1 FANhyb_rscf00001847.1.g00001.1 FANhyb_rscf00000447.1.g00001.1 FANhyb_rscf00000406.1.g00005.1 FANhyb_rscf00000085.1.g00014.1 FANhyb_icon00008276_a.1.g00001.1 FANhyb_icon00015997_a.1.g00001.1 FANhyb_rscf00000234.1.g00003.1 FANhyb_rscf00000978.1.g00007.1 FANhyb_rscf00000059.1.g00013.1 FANhyb_rscf00001175.1.g00004.1 FANhyb_icon19186475_o.1.g00001.1 FANhyb_rscf00000058.1.g00017.1 FANhyb_icon00014399_a.1.g00001.1 FANhyb_rscf00001002.1.g00002.1 FANhyb_icon00006925_a.1.g00001.1 FANhyb_icon00028758_a.1.g00001.1 FANhyb_rscf00000064.1.g00021.1 FANhyb_icon00007456_a.1.g00001.1 FANhyb_icon20563634_s.1.g00001.1
FANhyb_rscf00001900.1.g00001.1 FANhyb_rscf00000021.1.g00022.1 FANhyb_rscf00002441.1.g00001.1 FANhyb_rscf00001906.1.g00001.1 FANhyb_icon00001248_a.1.g00001.1 FANhyb_icon00008807_a.1.g00001.1 FANhyb_rscf00007256.1.g00001.1 FANhyb_rscf00000233.1.g00005.1 FANhyb_rscf00002818.1.g00001.1 FANhyb_rscf00000727.1.g00003.1 FANhyb_rscf00000260.1.g00011.1 FANhyb_rscf00000024.1.g00032.1 FANhyb_icon00000629_a.1.g00001.1 FANhyb_rscf00002342.1.g00001.1 FANhyb_rscf00000496.1.g00006.1 FANhyb_rscf00000134.1.g00018.1 FANhyb_icon00042943_a.1.g00001.1 FANhyb_icon00008826_a.1.g00001.1 FANhyb_icon00001363_a.1.g00001.1 FANhyb_icon00005349_a.1.g00001.1 FANhyb_rscf00000089.1.g00016.1 FANhyb_rscf00000152.1.g00006.1 FANhyb_rscf00000933.1.g00001.1 FANhyb_rscf00000921.1.g00001.1 FANhyb_rscf00000260.1.g00002.1
FANhyb_icon00004769_a.1.g00001.1 FANhyb_icon00019360_a.1.g00001.1 FANhyb_rscf00000123.1.g00002.1 FANhyb_icon00038936_a.1.g00001.1 FANhyb_rscf00000019.1.g00001.1 FANhyb_icon00020185_a.1.g00001.1 FANhyb_rscf00000192.1.g00007.1 FANhyb_rscf00000130.1.g00010.1 FANhyb_rscf00001883.1.g00001.1 FANhyb_rscf00000214.1.g00013.1 FANhyb_rscf00000333.1.g00005.1 FANhyb_icon00004113_a.1.g00001.1 FANhyb_icon00006265_a.1.g00001.1 FANhyb_rscf00001553.1.g00002.1 FANhyb_rscf00003097.1.g00001.1 FANhyb_icon00006136_a.1.g00001.1 FANhyb_rscf00000230.1.g00013.1 FANhyb_rscf00006334.1.g00001.1 FANhyb_icon00007290_a.1.g00001.1 FANhyb_rscf00000236.1.g00008.1 FANhyb_rscf00000334.1.g00005.1 FANhyb_rscf00000208.1.g00004.1 FANhyb_rscf00000073.1.g00004.1 FANhyb_icon00001440_a.1.g00001.1 FANhyb_rscf00000003.1.g00027.1
FANhyb_icon19405511_s.1.g00001.1 FANhyb_rscf00004869.1.g00001.1 FANhyb_icon18698837_s.1.g00001.1 FANhyb_icon20594150_s.1.g00001.1 FANhyb_rscf00001424.1.g00001.1 FANhyb_icon19804221_s.1.g00001.1 FANhyb_icon00003870_a.1.g00001.1 FANhyb_icon00004679_a.1.g00001.1 FANhyb_rscf00006693.1.g00001.1 FANhyb_rscf00001153.1.g00003.1 FANhyb_rscf00000708.1.g00004.1 FANhyb_rscf00007397.1.g00001.1 FANhyb_rscf00002554.1.g00001.1 FANhyb_rscf00000012.1.g00019.1 FANhyb_rscf00000390.1.g00009.1 FANhyb_rscf00000010.1.g00014.1 FANhyb_rscf00001973.1.g00001.1 FANhyb_rscf00002524.1.g00002.1 FANhyb_rscf00000979.1.g00002.1 FANhyb_rscf00000019.1.g00021.1 FANhyb_rscf00000688.1.g00007.1 FANhyb_rscf00003182.1.g00001.1 FANhyb_rscf00000055.1.g00018.1 FANhyb_rscf00000082.1.g00012.1 FANhyb_icon00002769_a.1.g00001.1
FANhyb_rscf00000355.1.g00006.1 FANhyb_rscf00000237.1.g00017.1 FANhyb_icon00037690_a.1.g00001.1 FANhyb_rscf00000054.1.g00021.1 FANhyb_rscf00000442.1.g00005.1 FANhyb_rscf00006056.1.g00001.1 FANhyb_rscf00000229.1.g00013.1 FANhyb_rscf00000400.1.g00010.1 FANhyb_icon00000453_a.1.g00001.1 FANhyb_rscf00003530.1.g00001.1 FANhyb_icon00044775_a.1.g00001.1 FANhyb_rscf00000336.1.g00010.1 FANhyb_rscf00000073.1.g00020.1 FANhyb_rscf00000088.1.g00002.1 FANhyb_icon00017918_a.1.g00001.1 FANhyb_rscf00000042.1.g00013.1 FANhyb_rscf00000261.1.g00008.1 FANhyb_rscf00001234.1.g00004.1 FANhyb_rscf00000194.1.g00016.1 FANhyb_rscf00000266.1.g00009.1 FANhyb_icon00009054_a.1.g00001.1 FANhyb_rscf00000161.1.g00006.1 FANhyb_rscf00005304.1.g00001.1 FANhyb_rscf00000077.1.g00022.1 FANhyb_iscf00376284_s.1.g00001.1
FANhyb_rscf00000071.1.g00012.1 FANhyb_rscf00000060.1.g00007.1 FANhyb_rscf00000291.1.g00003.1 FANhyb_rscf00001152.1.g00002.1 FANhyb_icon00002405_a.1.g00001.1 FANhyb_rscf00004237.1.g00001.1 FANhyb_rscf00000275.1.g00002.1 FANhyb_rscf00000948.1.g00004.1 FANhyb_rscf00001097.1.g00004.1 FANhyb_rscf00000018.1.g00011.1 FANhyb_rscf00000175.1.g00015.1 FANhyb_rscf00000071.1.g00004.1 FANhyb_rscf00000223.1.g00009.1 FANhyb_icon00000155_a.1.g00001.1 FANhyb_icon00020889_a.1.g00001.1 FANhyb_rscf00000221.1.g00004.1 FANhyb_rscf00000460.1.g00006.1 FANhyb_rscf00002114.1.g00001.1 FANhyb_icon00007746_a.1.g00001.1 FANhyb_rscf00000277.1.g00006.1 FANhyb_rscf00000129.1.g00011.1 FANhyb_rscf00000176.1.g00008.1 FANhyb_rscf00000069.1.g00001.1 FANhyb_rscf00005249.1.g00001.1 FANhyb_rscf00001181.1.g00003.1
FANhyb_rscf00000265.1.g00009.1 FANhyb_rscf00000044.1.g00012.1 FANhyb_rscf00000094.1.g00015.1 FANhyb_rscf00000105.1.g00014.1 FANhyb_rscf00000171.1.g00013.1 FANhyb_rscf00000428.1.g00003.1 FANhyb_rscf00000008.1.g00003.1 FANhyb_icon00008509_a.1.g00001.1 FANhyb_rscf00000568.1.g00005.1 FANhyb_icon00016329_a.1.g00001.1 FANhyb_rscf00004865.1.g00001.1 FANhyb_rscf00000043.1.g00006.1 FANhyb_rscf00007507.1.g00001.1 FANhyb_rscf00000203.1.g00008.1 FANhyb_icon00002707_a.1.g00001.1 FANhyb_rscf00001412.1.g00004.1 FANhyb_rscf00000067.1.g00015.1 FANhyb_rscf00001490.1.g00004.1 FANhyb_rscf00001064.1.g00008.1 FANhyb_rscf00003551.1.g00002.1 FANhyb_rscf00001584.1.g00002.1 FANhyb_rscf00000054.1.g00014.1 FANhyb_rscf00004166.1.g00001.1 FANhyb_rscf00000467.1.g00010.1 FANhyb_icon00003536_a.1.g00001.1
FANhyb_icon00000388_a.1.g00001.1 FANhyb_rscf00000014.1.g00012.1 FANhyb_rscf00001127.1.g00001.1 FANhyb_rscf00000064.1.g00024.1 FANhyb_rscf00000053.1.g00026.1 FANhyb_rscf00000853.1.g00003.1 FANhyb_icon00001159_a.1.g00001.1 FANhyb_icon00002093_a.1.g00001.1 FANhyb_rscf00001449.1.g00001.1 FANhyb_rscf00001588.1.g00003.1 FANhyb_rscf00000398.1.g00012.1 FANhyb_rscf00000691.1.g00002.1 FANhyb_rscf00000583.1.g00009.1 FANhyb_rscf00000104.1.g00013.1 FANhyb_rscf00003843.1.g00001.1 FANhyb_icon00001837_a.1.g00001.1 FANhyb_rscf00000526.1.g00004.1 FANhyb_rscf00005130.1.g00001.1 FANhyb_icon00000950_a.1.g00001.1 FANhyb_rscf00000063.1.g00015.1 FANhyb_rscf00000439.1.g00008.1 FANhyb_rscf00000126.1.g00004.1 FANhyb_icon00035925_a.1.g00001.1 FANhyb_icon00019828_a.1.g00001.1 FANhyb_icon00017817_a.1.g00001.1
FANhyb_rscf00000242.1.g00004.1 FANhyb_rscf00000236.1.g00011.1 FANhyb_icon00004881_a.1.g00001.1 FANhyb_rscf00006694.1.g00001.1 FANhyb_rscf00004970.1.g00001.1 FANhyb_rscf00000728.1.g00006.1 FANhyb_icon00001688_a.1.g00001.1 FANhyb_rscf00000338.1.g00001.1 FANhyb_icon00001683_a.1.g00001.1 FANhyb_rscf00000757.1.g00002.1 FANhyb_rscf00003153.1.g00003.1 FANhyb_icon00023115_a.1.g00001.1 FANhyb_rscf00001865.1.g00003.1 FANhyb_rscf00000469.1.g00006.1 FANhyb_rscf00000162.1.g00014.1 FANhyb_icon00011903_a.1.g00001.1 FANhyb_rscf00000893.1.g00001.1 FANhyb_icon00002461_a.1.g00001.1 FANhyb_rscf00000513.1.g00007.1 FANhyb_rscf00007134.1.g00001.1 FANhyb_icon00041250_a.1.g00001.1 FANhyb_rscf00002726.1.g00001.1 FANhyb_rscf00001193.1.g00001.1 FANhyb_rscf00000106.1.g00004.1 FANhyb_rscf00001066.1.g00003.1
FANhyb_rscf00000495.1.g00005.1 FANhyb_rscf00000122.1.g00015.1 FANhyb_icon20248387_s.1.g00001.1 FANhyb_rscf00000016.1.g00022.1 FANhyb_icon00034426_a.1.g00001.1 FANhyb_icon00018669_a.1.g00001.1 FANhyb_rscf00000588.1.g00003.1 FANhyb_rscf00000991.1.g00001.1 FANhyb_rscf00004185.1.g00001.1 FANhyb_rscf00000371.1.g00007.1 FANhyb_icon00015379_a.1.g00001.1 FANhyb_icon00011653_a.1.g00001.1 FANhyb_rscf00000207.1.g00012.1 FANhyb_rscf00000192.1.g00015.1 FANhyb_rscf00001572.1.g00002.1 FANhyb_icon00023644_a.1.g00001.1 FANhyb_rscf00006298.1.g00001.1 FANhyb_icon00008195_a.1.g00001.1 FANhyb_icon00001503_a.1.g00001.1 FANhyb_rscf00000735.1.g00006.1 FANhyb_rscf00000026.1.g00016.1 FANhyb_rscf00000519.1.g00006.1 FANhyb_rscf00000631.1.g00007.1 FANhyb_rscf00002579.1.g00002.1 FANhyb_rscf00003842.1.g00001.1
FANhyb_rscf00000088.1.g00010.1 FANhyb_rscf00000004.1.g00031.1 FANhyb_rscf00000612.1.g00004.1 FANhyb_rscf00000243.1.g00006.1 FANhyb_rscf00000748.1.g00005.1 FANhyb_rscf00000163.1.g00010.1 FANhyb_icon00003724_a.1.g00001.1 FANhyb_rscf00000930.1.g00005.1 FANhyb_rscf00000253.1.g00011.1 FANhyb_rscf00000002.1.g00034.1 FANhyb_icon18111579_s.1.g00001.1 FANhyb_rscf00000147.1.g00003.1 FANhyb_rscf00001807.1.g00003.1 FANhyb_icon00000424_a.1.g00001.1 FANhyb_rscf00003970.1.g00001.1 FANhyb_icon00003813_a.1.g00001.1 FANhyb_rscf00000292.1.g00016.1 FANhyb_icon00010315_a.1.g00001.1 FANhyb_rscf00001592.1.g00003.1 FANhyb_rscf00002028.1.g00002.1 FANhyb_rscf00001086.1.g00001.1 FANhyb_rscf00001238.1.g00002.1 FANhyb_rscf00001132.1.g00003.1 FANhyb_rscf00000146.1.g00004.1 FANhyb_rscf00002481.1.g00002.1
FANhyb_rscf00005572.1.g00001.1 FANhyb_rscf00000216.1.g00017.1 FANhyb_rscf00002158.1.g00001.1 FANhyb_icon00000843_a.1.g00001.1 FANhyb_rscf00000032.1.g00014.1 FANhyb_rscf00000154.1.g00013.1 FANhyb_rscf00000007.1.g00033.1 FANhyb_rscf00001969.1.g00002.1 FANhyb_icon19947811_s.1.g00001.1 FANhyb_icon00014679_a.1.g00001.1 FANhyb_rscf00000805.1.g00004.1 FANhyb_icon00001155_a.1.g00001.1 FANhyb_icon00001547_a.1.g00001.1 FANhyb_rscf00000648.1.g00006.1 FANhyb_rscf00001373.1.g00002.1 FANhyb_rscf00000726.1.g00005.1 FANhyb_icon00002291_a.1.g00001.1 FANhyb_icon00001331_a.1.g00001.1 FANhyb_rscf00000460.1.g00001.1 FANhyb_icon00014904_a.1.g00001.1 FANhyb_rscf00000336.1.g00012.1 FANhyb_icon00001469_a.1.g00001.1 FANhyb_icon00001785_a.1.g00001.1 FANhyb_rscf00000066.1.g00008.1 FANhyb_rscf00000122.1.g00009.1
FANhyb_icon00015060_a.1.g00001.1 FANhyb_rscf00002240.1.g00001.1 FANhyb_rscf00000655.1.g00005.1 FANhyb_icon20122083_s.1.g00001.1 FANhyb_icon00032526_a.1.g00001.1 FANhyb_rscf00000467.1.g00002.1 FANhyb_icon00021539_a.1.g00001.1 FANhyb_rscf00002633.1.g00001.1 FANhyb_rscf00000573.1.g00002.1 FANhyb_rscf00000454.1.g00008.1 FANhyb_rscf00001628.1.g00002.1 FANhyb_rscf00000286.1.g00012.1 FANhyb_rscf00000274.1.g00014.1 FANhyb_rscf00001211.1.g00006.1 FANhyb_rscf00000014.1.g00023.1 FANhyb_rscf00000618.1.g00002.1 FANhyb_icon00007147_a.1.g00001.1 FANhyb_icon00042261_a.1.g00001.1 FANhyb_rscf00000435.1.g00001.1 FANhyb_rscf00000947.1.g00005.1 FANhyb_rscf00000911.1.g00001.1 FANhyb_icon00027271_a.1.g00001.1 FANhyb_rscf00000979.1.g00003.1 FANhyb_rscf00002721.1.g00002.1 FANhyb_icon00010332_a.1.g00001.1
FANhyb_rscf00002858.1.g00001.1 FANhyb_rscf00006386.1.g00001.1 FANhyb_rscf00007533.1.g00001.1 FANhyb_rscf00000028.1.g00019.1 FANhyb_icon00003454_a.1.g00001.1 FANhyb_icon00005876_a.1.g00001.1 FANhyb_rscf00004439.1.g00001.1 FANhyb_rscf00001011.1.g00002.1 FANhyb_rscf00000122.1.g00010.1 FANhyb_rscf00001132.1.g00002.1 FANhyb_rscf00004478.1.g00001.1 FANhyb_rscf00000134.1.g00017.1 FANhyb_icon18651647_o.1.g00001.1 FANhyb_icon00028880_a.1.g00001.1 FANhyb_icon00002492_a.1.g00001.1 FANhyb_rscf00004907.1.g00001.1 FANhyb_rscf00000827.1.g00004.1 FANhyb_rscf00001686.1.g00002.1 FANhyb_rscf00006032.1.g00001.1 FANhyb_icon00002428_a.1.g00001.1 FANhyb_rscf00004541.1.g00001.1 FANhyb_icon00000703_a.1.g00001.1 FANhyb_icon00001749_a.1.g00001.1 FANhyb_icon00001752_a.1.g00001.1 FANhyb_rscf00000356.1.g00012.1
FANhyb_icon00029508_a.1.g00001.1 FANhyb_icon00010720_a.1.g00001.1 FANhyb_rscf00005049.1.g00001.1 FANhyb_rscf00000180.1.g00014.1 FANhyb_rscf00002833.1.g00001.1 FANhyb_rscf00000157.1.g00010.1 FANhyb_rscf00000048.1.g00010.1 FANhyb_rscf00000247.1.g00011.1 FANhyb_rscf00000519.1.g00007.1 FANhyb_icon00012015_a.1.g00001.1 FANhyb_icon00023722_a.1.g00001.1 FANhyb_rscf00000126.1.g00017.1 FANhyb_icon00050532_a.1.g00001.1 FANhyb_rscf00000014.1.g00001.1 FANhyb_rscf00000557.1.g00004.1 FANhyb_rscf00000841.1.g00002.1 FANhyb_rscf00001250.1.g00003.1 FANhyb_rscf00001211.1.g00005.1 FANhyb_rscf00003342.1.g00001.1 FANhyb_icon00021546_a.1.g00001.1 FANhyb_rscf00000486.1.g00006.1 FANhyb_rscf00001064.1.g00006.1 FANhyb_rscf00001926.1.g00002.1 FANhyb_rscf00000108.1.g00007.1 FANhyb_rscf00000215.1.g00014.1
FANhyb_rscf00000883.1.g00002.1 FANhyb_rscf00000124.1.g00017.1 FANhyb_rscf00000105.1.g00006.1 FANhyb_rscf00001757.1.g00001.1 FANhyb_rscf00000103.1.g00013.1 FANhyb_rscf00000410.1.g00008.1 FANhyb_icon00003720_a.1.g00001.1 FANhyb_rscf00003454.1.g00001.1 FANhyb_rscf00004550.1.g00002.1 FANhyb_icon00019409_a.1.g00001.1 FANhyb_rscf00000534.1.g00002.1 FANhyb_rscf00002511.1.g00002.1 FANhyb_icon00001181_a.1.g00001.1 FANhyb_rscf00000064.1.g00022.1 FANhyb_rscf00000557.1.g00005.1 FANhyb_rscf00002091.1.g00001.1 FANhyb_rscf00000246.1.g00001.1 FANhyb_rscf00001841.1.g00003.1 FANhyb_rscf00000071.1.g00016.1 FANhyb_rscf00000124.1.g00004.1 FANhyb_icon20470017_s.1.g00001.1 FANhyb_rscf00003068.1.g00002.1 FANhyb_icon00003052_a.1.g00001.1 FANhyb_icon00000611_a.1.g00001.1 FANhyb_rscf00000023.1.g00019.1
FANhyb_rscf00001381.1.g00001.1 FANhyb_rscf00000164.1.g00020.1 FANhyb_rscf00000175.1.g00013.1 FANhyb_icon00012818_a.1.g00001.1 FANhyb_rscf00002544.1.g00001.1 FANhyb_rscf00000918.1.g00008.1 FANhyb_rscf00004612.1.g00001.1 FANhyb_rscf00000530.1.g00010.1 FANhyb_rscf00000283.1.g00002.1 FANhyb_rscf00000372.1.g00005.1 FANhyb_rscf00002011.1.g00002.1 FANhyb_rscf00004207.1.g00001.1 FANhyb_rscf00000275.1.g00011.1 FANhyb_rscf00000680.1.g00002.1 FANhyb_rscf00000426.1.g00006.1 FANhyb_rscf00000023.1.g00004.1 FANhyb_rscf00001159.1.g00001.1 FANhyb_rscf00000199.1.g00006.1 FANhyb_rscf00000556.1.g00003.1 FANhyb_rscf00006035.1.g00001.1 FANhyb_rscf00001262.1.g00006.1 FANhyb_rscf00000638.1.g00001.1 FANhyb_icon00034594_a.1.g00001.1 FANhyb_rscf00000053.1.g00001.1 FANhyb_rscf00000048.1.g00009.1
FANhyb_icon00003618_a.1.g00001.1 FANhyb_rscf00000084.1.g00019.1 FANhyb_rscf00001198.1.g00001.1 FANhyb_rscf00000115.1.g00006.1 FANhyb_rscf00006750.1.g00001.1 FANhyb_rscf00000080.1.g00013.1 FANhyb_rscf00000283.1.g00005.1 FANhyb_rscf00000260.1.g00007.1 FANhyb_rscf00000635.1.g00006.1 FANhyb_icon20239077_s.1.g00002.1 FANhyb_rscf00000402.1.g00006.1 FANhyb_rscf00000600.1.g00004.1 FANhyb_icon00009831_a.1.g00001.1 FANhyb_rscf00005111.1.g00001.1 FANhyb_rscf00001147.1.g00003.1 FANhyb_icon00033139_a.1.g00001.1 FANhyb_rscf00000157.1.g00015.1 FANhyb_rscf00000666.1.g00005.1 FANhyb_rscf00004041.1.g00001.1 FANhyb_rscf00001514.1.g00002.1 FANhyb_rscf00001897.1.g00002.1 FANhyb_rscf00003193.1.g00001.1 FANhyb_rscf00002140.1.g00002.1 FANhyb_icon00015130_a.1.g00001.1 FANhyb_rscf00000980.1.g00006.1
FANhyb_rscf00000257.1.g00003.1 FANhyb_rscf00001025.1.g00001.1 FANhyb_rscf00000194.1.g00014.1 FANhyb_rscf00000809.1.g00008.1 FANhyb_rscf00000106.1.g00017.1 FANhyb_rscf00000149.1.g00009.1 FANhyb_rscf00000676.1.g00001.1 FANhyb_rscf00000756.1.g00006.1 FANhyb_icon00041496_a.1.g00001.1 FANhyb_icon00053455_a.1.g00001.1 FANhyb_rscf00000603.1.g00003.1 FANhyb_rscf00001033.1.g00004.1 FANhyb_rscf00000585.1.g00005.1 FANhyb_rscf00000055.1.g00003.1 FANhyb_icon00000240_a.1.g00001.1 FANhyb_rscf00000328.1.g00003.1 FANhyb_rscf00002140.1.g00001.1 FANhyb_rscf00000824.1.g00007.1 FANhyb_rscf00000901.1.g00001.1 FANhyb_rscf00003965.1.g00001.1 FANhyb_rscf00000216.1.g00008.1 FANhyb_rscf00000061.1.g00027.1 FANhyb_icon00000636_a.1.g00001.1 FANhyb_rscf00000174.1.g00015.1 FANhyb_rscf00001105.1.g00001.1
FANhyb_rscf00000621.1.g00002.1 FANhyb_rscf00000120.1.g00002.1 FANhyb_rscf00001534.1.g00002.1 FANhyb_icon20399271_s.1.g00001.1 FANhyb_rscf00000214.1.g00010.1 FANhyb_rscf00002249.1.g00003.1 FANhyb_rscf00002414.1.g00001.1 FANhyb_icon00010864_a.1.g00001.1 FANhyb_rscf00000637.1.g00004.1 FANhyb_icon00007936_a.1.g00001.1 FANhyb_rscf00000505.1.g00005.1 FANhyb_rscf00001470.1.g00001.1 FANhyb_rscf00000290.1.g00009.1 FANhyb_rscf00001836.1.g00002.1 FANhyb_rscf00000006.1.g00010.1 FANhyb_rscf00005468.1.g00001.1 FANhyb_icon00011874_a.1.g00001.1 FANhyb_rscf00000325.1.g00007.1 FANhyb_rscf00000371.1.g00008.1 FANhyb_rscf00000090.1.g00009.1 FANhyb_rscf00000615.1.g00005.1 FANhyb_rscf00001807.1.g00002.1 FANhyb_rscf00000590.1.g00004.1 FANhyb_rscf00000357.1.g00003.1 FANhyb_rscf00000035.1.g00002.1
FANhyb_icon00028512_a.1.g00001.1 FANhyb_rscf00000005.1.g00004.1 FANhyb_icon00009841_a.1.g00001.1 FANhyb_rscf00000360.1.g00005.1 FANhyb_rscf00000390.1.g00008.1 FANhyb_rscf00003303.1.g00001.1 FANhyb_icon00035157_a.1.g00001.1 FANhyb_rscf00000689.1.g00002.1 FANhyb_icon00008105_a.1.g00001.1 FANhyb_rscf00000057.1.g00017.1 FANhyb_rscf00000218.1.g00008.1 FANhyb_rscf00000064.1.g00011.1 FANhyb_rscf00000454.1.g00001.1 FANhyb_rscf00001151.1.g00002.1 FANhyb_icon00013295_a.1.g00001.1 FANhyb_rscf00000211.1.g00004.1 FANhyb_icon00011168_a.1.g00001.1 FANhyb_icon00002286_a.1.g00001.1 FANhyb_icon00017002_a.1.g00001.1 FANhyb_rscf00000788.1.g00001.1 FANhyb_rscf00000427.1.g00009.1 FANhyb_rscf00000044.1.g00008.1 FANhyb_rscf00000105.1.g00005.1 FANhyb_rscf00000967.1.g00006.1 FANhyb_icon00014791_a.1.g00001.1
FANhyb_rscf00000065.1.g00023.1 FANhyb_icon00007903_a.1.g00001.1 FANhyb_rscf00000076.1.g00011.1 FANhyb_rscf00000940.1.g00002.1 FANhyb_rscf00001326.1.g00001.1 FANhyb_rscf00000246.1.g00010.1 FANhyb_rscf00000174.1.g00006.1 FANhyb_icon00015588_a.1.g00001.1 FANhyb_rscf00007432.1.g00001.1 FANhyb_rscf00000042.1.g00010.1 FANhyb_rscf00001474.1.g00002.1 FANhyb_rscf00000741.1.g00003.1 FANhyb_rscf00000202.1.g00009.1 FANhyb_rscf00000256.1.g00004.1 FANhyb_rscf00001266.1.g00001.1 FANhyb_icon00000805_a.1.g00001.1 FANhyb_rscf00000277.1.g00007.1 FANhyb_rscf00000431.1.g00002.1 FANhyb_icon00003869_a.1.g00001.1 FANhyb_rscf00004376.1.g00001.1 FANhyb_rscf00000029.1.g00009.1 FANhyb_rscf00002109.1.g00001.1 FANhyb_rscf00000708.1.g00001.1 FANhyb_rscf00001416.1.g00002.1 FANhyb_rscf00000523.1.g00006.1
FANhyb_icon00018037_a.1.g00001.1 FANhyb_icon00001284_a.1.g00002.1 FANhyb_rscf00000456.1.g00014.1 FANhyb_rscf00001845.1.g00001.1 FANhyb_rscf00000661.1.g00006.1 FANhyb_rscf00000240.1.g00012.1 FANhyb_rscf00000006.1.g00024.1 FANhyb_rscf00000139.1.g00004.1 FANhyb_rscf00000362.1.g00002.1 FANhyb_icon00010723_a.1.g00001.1 FANhyb_rscf00004404.1.g00001.1 FANhyb_icon19208579_o.1.g00001.1 FANhyb_icon00010252_a.1.g00001.1 FANhyb_rscf00000269.1.g00007.1 FANhyb_rscf00000072.1.g00019.1 FANhyb_icon00020200_a.1.g00001.1 FANhyb_rscf00001098.1.g00002.1 FANhyb_rscf00000629.1.g00003.1 FANhyb_rscf00000284.1.g00004.1 FANhyb_rscf00000398.1.g00003.1 FANhyb_rscf00005641.1.g00001.1 FANhyb_rscf00005212.1.g00001.1 FANhyb_rscf00000069.1.g00021.1 FANhyb_icon19667233_s.1.g00001.1 FANhyb_rscf00005287.1.g00001.1
FANhyb_rscf00000136.1.g00020.1 FANhyb_icon00005338_a.1.g00001.1 FANhyb_rscf00000302.1.g00007.1 FANhyb_rscf00000163.1.g00015.1 FANhyb_rscf00000075.1.g00020.1 FANhyb_icon00000148_a.1.g00001.1 FANhyb_icon00002441_a.1.g00001.1 FANhyb_rscf00000327.1.g00005.1 FANhyb_rscf00000122.1.g00016.1 FANhyb_icon00000989_a.1.g00001.1 FANhyb_rscf00001189.1.g00003.1 FANhyb_rscf00000151.1.g00006.1 FANhyb_icon20675638_s.1.g00001.1 FANhyb_rscf00000378.1.g00007.1 FANhyb_icon00032209_a.1.g00001.1 FANhyb_rscf00000329.1.g00017.1 FANhyb_rscf00001448.1.g00002.1 FANhyb_icon00000990_a.1.g00001.1 FANhyb_rscf00000194.1.g00008.1 FANhyb_icon00001479_a.1.g00001.1 FANhyb_icon00004261_a.1.g00001.1 FANhyb_rscf00003415.1.g00001.1 FANhyb_icon00002018_a.1.g00001.1 FANhyb_icon00007358_a.1.g00001.1 FANhyb_icon00011303_a.1.g00001.1
FANhyb_rscf00000288.1.g00008.1 FANhyb_rscf00000066.1.g00023.1 FANhyb_rscf00000008.1.g00006.1 FANhyb_rscf00000078.1.g00017.1 FANhyb_rscf00000310.1.g00016.1 FANhyb_icon00001567_a.1.g00001.1 FANhyb_rscf00000066.1.g00003.1 FANhyb_rscf00000107.1.g00014.1 FANhyb_rscf00000928.1.g00005.1 FANhyb_rscf00000008.1.g00044.1 FANhyb_rscf00000679.1.g00003.1 FANhyb_icon00047200_a.1.g00001.1 FANhyb_rscf00002533.1.g00001.1 FANhyb_rscf00000050.1.g00007.1 FANhyb_icon00023543_a.1.g00001.1 FANhyb_rscf00001296.1.g00003.1 FANhyb_rscf00004465.1.g00001.1 FANhyb_rscf00001825.1.g00002.1 FANhyb_icon20011511_s.1.g00001.1 FANhyb_rscf00000011.1.g00014.1 FANhyb_rscf00001854.1.g00002.1 FANhyb_icon00021710_a.1.g00001.1 FANhyb_rscf00001991.1.g00001.1 FANhyb_rscf00001218.1.g00002.1 FANhyb_rscf00000088.1.g00001.1
FANhyb_rscf00000022.1.g00021.1 FANhyb_rscf00000425.1.g00010.1 FANhyb_rscf00001385.1.g00001.1 FANhyb_rscf00000545.1.g00004.1 FANhyb_rscf00000104.1.g00007.1 FANhyb_rscf00000654.1.g00004.1 FANhyb_rscf00000050.1.g00004.1 FANhyb_icon00010927_a.1.g00001.1 FANhyb_rscf00000270.1.g00011.1 FANhyb_rscf00002934.1.g00003.1 FANhyb_rscf00001040.1.g00003.1 FANhyb_rscf00005522.1.g00001.1 FANhyb_icon00007047_a.1.g00001.1 FANhyb_icon00016969_a.1.g00001.1 FANhyb_icon00009508_a.1.g00001.1 FANhyb_icon00024649_a.1.g00001.1 FANhyb_rscf00000994.1.g00003.1 FANhyb_rscf00000074.1.g00007.1 FANhyb_rscf00000116.1.g00001.1 FANhyb_rscf00000074.1.g00008.1 FANhyb_icon00006197_a.1.g00001.1 FANhyb_rscf00002647.1.g00002.1 FANhyb_icon00000321_a.1.g00001.1 FANhyb_rscf00005527.1.g00001.1 FANhyb_rscf00000031.1.g00010.1
FANhyb_rscf00001009.1.g00007.1 FANhyb_rscf00000737.1.g00004.1 FANhyb_rscf00002192.1.g00001.1 FANhyb_rscf00001019.1.g00002.1 FANhyb_rscf00000592.1.g00005.1 FANhyb_rscf00000106.1.g00016.1 FANhyb_icon00022138_a.1.g00001.1 FANhyb_rscf00000160.1.g00019.1 FANhyb_rscf00001564.1.g00001.1 FANhyb_rscf00001885.1.g00001.1 FANhyb_rscf00000604.1.g00002.1 FANhyb_icon00000901_a.1.g00001.1 FANhyb_rscf00000138.1.g00004.1 FANhyb_icon00011557_a.1.g00001.1 FANhyb_icon00005815_a.1.g00001.1 FANhyb_rscf00000067.1.g00009.1 FANhyb_rscf00000936.1.g00005.1 FANhyb_rscf00006784.1.g00001.1 FANhyb_icon00024149_a.1.g00001.1 FANhyb_rscf00000028.1.g00004.1 FANhyb_rscf00000378.1.g00006.1 FANhyb_rscf00001997.1.g00002.1 FANhyb_icon00000615_a.1.g00001.1 FANhyb_rscf00000726.1.g00001.1 FANhyb_rscf00000272.1.g00003.1
FANhyb_rscf00000050.1.g00012.1 FANhyb_rscf00000049.1.g00025.1 FANhyb_rscf00000331.1.g00004.1 FANhyb_rscf00000118.1.g00018.1 FANhyb_icon00002569_a.1.g00001.1 FANhyb_rscf00000103.1.g00009.1 FANhyb_rscf00002957.1.g00001.1 FANhyb_icon00042163_a.1.g00001.1 FANhyb_rscf00000036.1.g00029.1 FANhyb_rscf00001314.1.g00001.1 FANhyb_rscf00001222.1.g00001.1 FANhyb_rscf00002959.1.g00001.1 FANhyb_rscf00000361.1.g00004.1 FANhyb_rscf00003424.1.g00002.1 FANhyb_rscf00000246.1.g00005.1 FANhyb_icon00000566_a.1.g00001.1 FANhyb_rscf00001501.1.g00003.1 FANhyb_rscf00004501.1.g00001.1 FANhyb_rscf00001213.1.g00003.1 FANhyb_rscf00001652.1.g00002.1 FANhyb_icon00001524_a.1.g00001.1 FANhyb_icon00001973_a.1.g00001.1 FANhyb_icon00000254_a.1.g00001.1 FANhyb_rscf00000793.1.g00005.1 FANhyb_icon00021775_a.1.g00001.1
FANhyb_rscf00001217.1.g00002.1 FANhyb_rscf00000417.1.g00006.1 FANhyb_rscf00002509.1.g00001.1 FANhyb_rscf00002118.1.g00001.1 FANhyb_rscf00000775.1.g00005.1 FANhyb_icon19560773_s.1.g00001.1 FANhyb_icon00008093_a.1.g00001.1 FANhyb_rscf00000127.1.g00003.1 FANhyb_rscf00002852.1.g00001.1 FANhyb_rscf00000119.1.g00012.1 FANhyb_rscf00001833.1.g00002.1 FANhyb_rscf00000084.1.g00014.1 FANhyb_icon19897537_s.1.g00001.1 FANhyb_icon00011082_a.1.g00001.1 FANhyb_icon00000339_a.1.g00001.1 FANhyb_icon00008477_a.1.g00001.1 FANhyb_icon00003166_a.1.g00001.1 FANhyb_rscf00000053.1.g00021.1 FANhyb_rscf00000228.1.g00010.1 FANhyb_rscf00001713.1.g00001.1 FANhyb_icon00005357_a.1.g00001.1 FANhyb_rscf00002133.1.g00001.1 FANhyb_rscf00007375.1.g00001.1 FANhyb_icon00002676_a.1.g00001.1 FANhyb_rscf00001227.1.g00003.1
FANhyb_rscf00000795.1.g00007.1 FANhyb_rscf00001401.1.g00001.1 FANhyb_icon00016616_a.1.g00001.1 FANhyb_rscf00001758.1.g00002.1 FANhyb_icon00008254_a.1.g00001.1 FANhyb_rscf00000457.1.g00002.1 FANhyb_icon00002645_a.1.g00001.1 FANhyb_rscf00000240.1.g00011.1 FANhyb_rscf00003775.1.g00002.1 FANhyb_rscf00000628.1.g00001.1 FANhyb_rscf00003206.1.g00001.1 FANhyb_rscf00000008.1.g00043.1 FANhyb_rscf00001402.1.g00002.1 FANhyb_rscf00000480.1.g00010.1 FANhyb_icon00015977_a.1.g00001.1 FANhyb_rscf00000569.1.g00004.1 FANhyb_rscf00001238.1.g00004.1 FANhyb_rscf00003332.1.g00001.1 FANhyb_rscf00001993.1.g00002.1 FANhyb_rscf00000741.1.g00001.1 FANhyb_rscf00001148.1.g00003.1 FANhyb_rscf00000024.1.g00001.1 FANhyb_icon00007348_a.1.g00001.1 FANhyb_rscf00001287.1.g00002.1 FANhyb_rscf00004515.1.g00001.1
FANhyb_rscf00003737.1.g00001.1 FANhyb_icon00039813_a.1.g00001.1 FANhyb_rscf00000069.1.g00017.1 FANhyb_rscf00000580.1.g00003.1 FANhyb_icon00008033_a.1.g00001.1 FANhyb_rscf00000271.1.g00008.1 FANhyb_rscf00000316.1.g00003.1 FANhyb_rscf00005573.1.g00001.1 FANhyb_rscf00000597.1.g00005.1 FANhyb_icon00004458_a.1.g00001.1 FANhyb_rscf00000451.1.g00006.1 FANhyb_rscf00001252.1.g00001.1 FANhyb_icon00018766_a.1.g00001.1 FANhyb_icon00001036_a.1.g00001.1 FANhyb_rscf00000627.1.g00006.1 FANhyb_rscf00002683.1.g00001.1 FANhyb_rscf00000070.1.g00014.1 FANhyb_rscf00000352.1.g00009.1 FANhyb_rscf00000221.1.g00013.1 FANhyb_rscf00005191.1.g00001.1 FANhyb_rscf00000661.1.g00001.1 FANhyb_rscf00002555.1.g00001.1 FANhyb_rscf00000496.1.g00004.1 FANhyb_rscf00000521.1.g00007.1 FANhyb_icon00037972_a.1.g00001.1
FANhyb_rscf00000005.1.g00057.1 FANhyb_rscf00000522.1.g00011.1 FANhyb_rscf00000204.1.g00007.1 FANhyb_rscf00002201.1.g00001.1 FANhyb_rscf00000014.1.g00025.1 FANhyb_rscf00000320.1.g00006.1 FANhyb_rscf00000592.1.g00001.1 FANhyb_rscf00003493.1.g00001.1 FANhyb_icon00009036_a.1.g00001.1 FANhyb_rscf00000741.1.g00004.1 FANhyb_rscf00000367.1.g00007.1 FANhyb_rscf00006604.1.g00001.1 FANhyb_rscf00007369.1.g00002.1 FANhyb_rscf00007115.1.g00001.1 FANhyb_rscf00001521.1.g00002.1 FANhyb_rscf00003460.1.g00001.1 FANhyb_rscf00000116.1.g00015.1 FANhyb_rscf00000392.1.g00002.1 FANhyb_icon00013490_a.1.g00001.1 FANhyb_rscf00000697.1.g00001.1 FANhyb_icon00015511_a.1.g00001.1 FANhyb_rscf00004260.1.g00001.1 FANhyb_rscf00001358.1.g00001.1 FANhyb_rscf00000520.1.g00005.1 FANhyb_rscf00000663.1.g00006.1
FANhyb_rscf00001890.1.g00002.1 FANhyb_rscf00004433.1.g00001.1 FANhyb_icon00013555_a.1.g00001.1 FANhyb_rscf00000923.1.g00001.1 FANhyb_rscf00005241.1.g00001.1 FANhyb_icon00004954_a.1.g00001.1 FANhyb_rscf00001069.1.g00004.1 FANhyb_rscf00000556.1.g00009.1 FANhyb_rscf00001640.1.g00001.1 FANhyb_rscf00001359.1.g00003.1 FANhyb_rscf00005299.1.g00002.1 FANhyb_rscf00001201.1.g00004.1 FANhyb_rscf00005850.1.g00001.1 FANhyb_rscf00000425.1.g00013.1 FANhyb_icon00010215_a.1.g00001.1 FANhyb_rscf00000964.1.g00002.1 FANhyb_icon00000733_a.1.g00001.1 FANhyb_rscf00000012.1.g00009.1 FANhyb_icon00034984_a.1.g00001.1 FANhyb_rscf00001209.1.g00002.1 FANhyb_rscf00000663.1.g00002.1 FANhyb_rscf00000018.1.g00003.1 FANhyb_rscf00002482.1.g00002.1 FANhyb_rscf00000441.1.g00002.1 FANhyb_rscf00000017.1.g00030.1
